Organism: Caulochytrium protostelioides. Proteins placed by automatic annotation (unreviewed entries).

Sub-pathway: L-threonine from L-aspartate
Step 2 of 5: aspartate-semialdehyde dehydrogenase (EC 1.2.1.11). Genes: CXG81DRAFT_24026 (A0A4P9XE09)
  L-aspartate 4-semialdehyde + phosphate + NADP(+) = 4-phospho-L-aspartate + NADPH + H(+) [RHEA:24284]
Step 3 of 5: homoserine dehydrogenase (EC 1.1.1.3). Genes: CXG81DRAFT_11007 (A0A4P9XA51)
  L-homoserine + NADP(+) = L-aspartate 4-semialdehyde + NADPH + H(+) [RHEA:15761]
Step 4 of 5: homoserine kinase (EC 2.7.1.39). Genes: CXG81DRAFT_29263 (A0A4P9XDC8)
  L-homoserine + ATP = O-phospho-L-homoserine + ADP + H(+) [RHEA:13985]

Not placed at a step:
Other members. Genes: CXG81DRAFT_1189 (A0A4P9WWR8)

Pathway: L-threonine biosynthesis (amino-acid biosynthesis) in Caulochytrium protostelioides.
